Organism: Prauserella muralis. Proteins placed by automatic annotation (unreviewed entries).

Sub-pathway: CO(2) and NH(3) from urea (urease route)
Step 1 of 1: urease (EC 3.5.1.5). Genes: ureC (BAY60_01370, A0A2V4B6S8), ureC (BAY60_00450, A0A2V4B744), BAY60_01375 (A0A2V4B7H2), ureA (BAY60_00460, A0A2V4BJP8)
  urea + 2 H2O + H(+) = hydrogencarbonate + 2 NH4(+) [RHEA:20557]

Pathway: urea degradation (nitrogen metabolism) in Prauserella muralis.
